Nicotinate and nicotinamide metabolism in Rhodococcus sp. Leaf225
Subsystem of Rhodococcus_sp__Leaf225_SEED_model (roschlec/phdproject), a genome-scale metabolic model of Rhodococcus sp. Leaf225. It holds 13 reactions and 16 genes.
The model file names no subsystems; reactions are grouped by the subsystem or pathway that their identifiers have in BiGG, VMH, KEGG or MetaCyc, so a group may be only a fragment of its pathway.

1. N-Ribosylnicotinamide:orthophosphate ribosyltransferase (rxn01646_c0), EC 2.4.2.1
   Phosphate + N-Ribosylnicotinamide ⇌ H+ + Nicotinamide + Ribose 1-phosphate  (cytosol_0)
   Genes: fig|1736300.4.peg.2784

2. Nicotinamide amidohydrolase (rxn00938_c0), EC 3.5.1.19, 3.5.1.4
   H2O + Nicotinamide → NH3 + Niacin  (cytosol_0)
   Genes: fig|1736300.4.peg.3518

3. Nicotinate D-ribonucleoside:orthophosphate ribosyltransferase (rxn01647_c0), EC 2.4.2.1
   Phosphate + Nicotinate D-ribonucleoside ⇌ H+ + Niacin + Ribose 1-phosphate  (cytosol_0)
   Genes: fig|1736300.4.peg.2784

4. Nicotinate D ribonucleotide diphosphate phosphoribosyltransferase (rxn01265_c0), EC 2.4.2.11
   PPi + Nicotinate ribonucleotide ⇌ PRPP + Niacin  (cytosol_0)
   Genes: fig|1736300.4.peg.3519

5. Nicotinate nucleotide pyrophosphate phosphoribosyltransferase carboxylating (rxn02402_c0), EC 2.4.2.19
   H+ + PRPP + Quinolinate → CO2 + PPi + Nicotinate ribonucleotide  (cytosol_0)
   Genes: fig|1736300.4.peg.2953

6. ATP:nicotinamide-nucleotide adenylyltransferase (rxn02155_c0), EC 2.7.7.1, 2.7.7.18
   ATP + Nicotinate ribonucleotide ⇌ PPi + Deamido-NAD  (cytosol_0)
   Genes: fig|1736300.4.peg.3204 or fig|1736300.4.peg.3204

7. deamido NAD plus ammonia ligase AMP forming (rxn00138_c0), EC 6.3.1.5, 6.3.5.1
   ATP + NH3 + Deamido-NAD → NAD + PPi + AMP + 2 H+  (cytosol_0)
   Genes: fig|1736300.4.peg.571

8. NADPH:NAD+ oxidoreductase (B-specific) (rxn00083_c0), EC 1.6.1.1, 1.6.1.2, 1.6.1.3
   NAD + NADPH ⇌ NADH + NADP  (cytosol_0)
   Genes: fig|1736300.4.peg.2398 or (fig|1736300.4.peg.2672 or fig|1736300.4.peg.4406) or (fig|1736300.4.peg.4407 or fig|1736300.4.peg.2673)

9. ATP:N-ribosylnicotinamide 5'-phosphotransferase (rxn01671_c0), EC 2.7.1.22
   ATP + N-Ribosylnicotinamide ⇌ ADP + H+ + Nicotinamide ribonucleotide  (cytosol_0)
   Genes: fig|1736300.4.peg.4253 or fig|1736300.4.peg.2484

10. ATP:nicotinamide-nucleotide adenylyltransferase (rxn00105_c0), EC 2.7.7.1, 2.7.7.18
   ATP + Nicotinamide ribonucleotide ⇌ NAD + PPi  (cytosol_0)
   Genes: fig|1736300.4.peg.4253 or fig|1736300.4.peg.3204

11. ATP:NAD+ 2'-phosphotransferase (rxn00077_c0), EC 2.7.1.23
   ATP + NAD ⇌ NADP + ADP + H+  (cytosol_0)
   Genes: fig|1736300.4.peg.2030

12. L aspartate oxygen oxidoreductase (rxn00338_c0), EC 1.4.3.16
   O2 + L-Aspartate → H2O2 + H+ + Iminoaspartate  (cytosol_0)
   Genes: fig|1736300.4.peg.2952

13. glycerone phosphate iminosuccinate alkyltransferase cyclizing (rxn02988_c0), EC 2.5.1.72
   Glycerone-phosphate + Iminoaspartate → 2 H2O + Phosphate + Quinolinate  (cytosol_0)
   Genes: fig|1736300.4.peg.2951

Genes: fig|1736300.4.peg.2951, fig|1736300.4.peg.2953, fig|1736300.4.peg.3518, fig|1736300.4.peg.3204, fig|1736300.4.peg.2784, fig|1736300.4.peg.4253, fig|1736300.4.peg.2398, fig|1736300.4.peg.2672, fig|1736300.4.peg.4406, fig|1736300.4.peg.4407, fig|1736300.4.peg.2673, fig|1736300.4.peg.3519, fig|1736300.4.peg.2484, fig|1736300.4.peg.2030, fig|1736300.4.peg.2952, fig|1736300.4.peg.571